Organism: Pontibacillus halophilus JSM 076056 = DSM 19796. Proteins placed by automatic annotation (unreviewed entries).

Sub-pathway: L-ornithine and urea from L-arginine
Step 1 of 1: arginase (EC 3.5.3.1). Genes: N781_06825 (A0A0A5GEX1)
  L-arginine + H2O = urea + L-ornithine [RHEA:20569]

Pathway: urea cycle (nitrogen metabolism) in Pontibacillus halophilus JSM 076056 = DSM 19796.
